Organism: Spiroplasma mirum ATCC 29335. Proteins placed by automatic annotation (unreviewed entries).

Sub-pathway: (R,R)-butane-2,3-diol from pyruvate
Step 2 of 3: acetolactate decarboxylase (EC 4.1.1.5). Genes: P344_06945 (W0GMQ8)
  (2S)-2-acetolactate + H(+) = (R)-acetoin + CO2 [RHEA:21580]

Pathway: (R,R)-butane-2,3-diol biosynthesis (polyol metabolism) in Spiroplasma mirum ATCC 29335.
